EMBL GEMs Pelodictyon phaeoclathratiforme BU 1: Nucleotide Metabolism
Organism: Pelodictyon phaeoclathratiforme BU 1
3 reactions and 3 genes.
The model file names no subsystems; reactions are grouped by the subsystem or pathway that their identifiers have in BiGG, VMH, KEGG or MetaCyc, so a group may be only a fragment of its pathway.

reaction | equation | compartment | EC | gene rule | PMID
CMPDAi: CMP deaminase | CMP + H+ + H2O -> Ammonium + UMP | cytosol | 3.5.4.12 | WP_012508599.1 | -
CTPS1: CTP synthase  NH3 | ATP + Ammonium + UTP -> ADP + CTP + 2 H+ + Phosphate | cytosol | 6.3.4.2 | WP_012506951.1 | -
MCSNAH: 5-Methylcytosine aminohydrolase | H+ + H2O + 5-Methylcytosine <-> Ammonium + Thymine | cytosol | 3.5.4.1 | WP_012507564.1 | -